EMBL GEMs Geobacter pickeringii G13: Pyruvate metabolism
Organism: Geobacter pickeringii G13
9 reactions and 11 genes.
The model file names no subsystems; reactions are grouped by the subsystem or pathway that their identifiers have in BiGG, VMH, KEGG or MetaCyc, so a group may be only a fragment of its pathway.

- Acetate + ATP <-> Acetyl phosphate + ADP in the cytosol. Acetate kinase (EC 2.7.2.15), encoded by WP_039740842.1.
- Acetyl-CoA + Phosphate <-> Acetyl phosphate + Coenzyme A in the cytosol. Phosphotransacetylase (EC 2.3.1.8), encoded by WP_039740844.1 or WP_039743382.1.
- L-Lactate <-> D-Lactate in the cytosol. Lactate racemase (EC 5.1.2.1), encoded by WP_039744515.1.
- Coenzyme A + 2 Flavodoxin semi oxidized + Pyruvate -> Acetyl-CoA + CO2 + 2 Flavodoxin reduced + H+ in the cytosol. Pyruvate synthase, encoded by WP_039744791.1.
- Acetaldehyde + Coenzyme A + Nicotinamide adenine dinucleotide <-> Acetyl-CoA + H+ + Nicotinamide adenine dinucleotide - reduced in the cytosol. Acetaldehyde dehydrogenase (acetylating) (EC 1.2.1.10), encoded by WP_052263331.1.
- Acetyl-CoA + 2 H+ + 2 Nicotinamide adenine dinucleotide - reduced -> Coenzyme A + Ethanol + 2 Nicotinamide adenine dinucleotide in the cytosol. Acetaldehyde dehydrogenase, encoded by WP_052263331.1.
- Ethanol + Nicotinamide adenine dinucleotide <-> Acetaldehyde + H+ + Nicotinamide adenine dinucleotide - reduced in the cytosol. Alcohol dehydrogenase (ethanol) (EC 1.1.1.71), encoded by WP_039740758.1 or WP_039740862.1 or WP_039741555.1 or WP_052263331.1.
- Acetaldehyde + H+ + Nicotinamide adenine dinucleotide - reduced -> Ethanol + Nicotinamide adenine dinucleotide in the cytosol. Alcohol dehydrogenase  reverse rxn  acetaldehyde   ethanol (EC 1.1.1.71), encoded by WP_039740758.1.
- Acetate + Succinyl-CoA <-> Acetyl-CoA + Succinate in the cytosol. Succinyl-CoA:acetate CoA transferase (EC 2.8.3.18), encoded by WP_039742788.1 or WP_039744182.1.